Organism: Kribbella steppae. Proteins placed by automatic annotation (unreviewed entries).

Member: tRNA (guanine(46)-N(7))-methyltransferase (EC 2.1.1.33). Genes: trmB (EV652_101343, A0A4R2HVF4)
  guanosine(46) in tRNA + S-adenosyl-L-methionine = N(7)-methylguanosine(46) in tRNA + S-adenosyl-L-homocysteine [RHEA:42708]

Pathway: N(7)-methylguanine-tRNA biosynthesis (trna modification) in Kribbella steppae.
